AGORA2 Clostridium scindens ATCC 35704: Glycerophospholipid metabolism (part 2 of 2)
Organism: Clostridium scindens ATCC 35704
164 reactions and 21 genes.

81. glycerol-3-phosphate acyltransferase (C14:0), EC 2.3.1.15
   Glycerol 3-phosphate + Myristoyl-ACP (n-C14:0ACP) → 1-tetradecanoyl-sn-glycerol 3-phosphate + acyl carrier protein  (cytosol)
   Genes: 411468.9.peg.1317 and 411468.9.peg.1379

82. 1-tetradecanoyl-sn-glycerol 3-phosphate O-acyltransferase (n-C14:0), EC 2.3.1.51
   1-tetradecanoyl-sn-glycerol 3-phosphate + Myristoyl-ACP (n-C14:0ACP) → acyl carrier protein + 1,2-ditetradecanoyl-sn-glycerol 3-phosphate  (cytosol)
   Genes: 411468.9.peg.2205 or 411468.9.peg.2915

83. Lysophospholipase L1 (2-acylglycerophosphotidate, n-C14:0), EC 3.1.1.5
   1-tetradecanoyl-sn-glycerol 3-phosphate + H2O → Glycerol 3-phosphate + H+ + tetradecanoate (n-C14:0)  (cytosol)
   Genes: 411468.9.peg.3604 or 411468.9.peg.749

84. glycerol-3-phosphate acyltransferase (C14:1), EC 2.3.1.15
   Glycerol 3-phosphate + cis-tetradec-7-enoyl-[acyl-carrier protein] (n-C14:1) → 1-tetradec-7-enoyl-sn-glycerol 3-phosphate + acyl carrier protein  (cytosol)
   Genes: 411468.9.peg.1317 and 411468.9.peg.1379

85. 1-tetradec-7-enoyl-sn-glycerol 3-phosphate O-acyltransferase (n-C14:1), EC 2.3.1.51
   1-tetradec-7-enoyl-sn-glycerol 3-phosphate + cis-tetradec-7-enoyl-[acyl-carrier protein] (n-C14:1) → acyl carrier protein + 1,2-ditetradec-7-enoyl-sn-glycerol 3-phosphate  (cytosol)
   Genes: 411468.9.peg.2205 or 411468.9.peg.2915

86. CDP-diacylglycerol synthetase (n-C14:1), EC 2.7.7.41
   CTP + H+ + 1,2-ditetradec-7-enoyl-sn-glycerol 3-phosphate → CDP-1,2-ditetradec-7-enoylglycerol + Diphosphate  (cytosol)
   Genes: 411468.9.peg.2275

87. Phosphatidylglycerol synthase (n-C14:1), EC 2.7.8.5
   CDP-1,2-ditetradec-7-enoylglycerol + Glycerol 3-phosphate → CMP + H+ + Phosphatidylglycerophosphate (ditetradec-7-enoyl, n-C14:1)  (cytosol)
   Genes: 411468.9.peg.1351 or 411468.9.peg.3335

88. Phosphatidylserine syntase (n-C14:1), EC 2.7.8.8
   CDP-1,2-ditetradec-7-enoylglycerol + L-serine → CMP + H+ + phosphatidylserine (ditetradec-7-enoyl, n-C14:1)  (cytosol)
   Genes: 411468.9.peg.1889

89. Phosphatidylserine decarboxylase (n-C14:1), EC 4.1.1.65
   H+ + phosphatidylserine (ditetradec-7-enoyl, n-C14:1) → CO2 + phosphatidylethanolamine (ditetradec-7-enoyl, n-C14:1)  (cytosol)
   Genes: 411468.9.peg.1888

90. Lysophospholipase L1 (2-acylglycerophosphotidate, n-C14:1), EC 3.1.1.5
   1-tetradec-7-enoyl-sn-glycerol 3-phosphate + H2O → Glycerol 3-phosphate + H+ + tetradecenoate (n-C14:1)  (cytosol)
   Genes: 411468.9.peg.3604 or 411468.9.peg.749

91. glycerol-3-phosphate acyltransferase (C16:0), EC 2.3.1.15
   Glycerol 3-phosphate + Palmitoyl-ACP (n-C16:0ACP) → 1-hexadecanoyl-sn-glycerol 3-phosphate + acyl carrier protein  (cytosol)
   Genes: 411468.9.peg.1317 and 411468.9.peg.1379

92. 1-hexadecanoyl-sn-glycerol 3-phosphate O-acyltransferase (n-C16:0), EC 2.3.1.51
   1-hexadecanoyl-sn-glycerol 3-phosphate + Palmitoyl-ACP (n-C16:0ACP) → acyl carrier protein + 1,2-dihexadecanoyl-sn-glycerol 3-phosphate  (cytosol)
   Genes: 411468.9.peg.2205 or 411468.9.peg.2915

93. Lysophospholipase L1 (2-acylglycerophosphotidate, n-C16:0), EC 3.1.1.5
   1-hexadecanoyl-sn-glycerol 3-phosphate + H2O → Glycerol 3-phosphate + H+ + Hexadecanoate (n-C16:0)  (cytosol)
   Genes: 411468.9.peg.3604 or 411468.9.peg.749

94. glycerol-3-phosphate acyltransferase (C16:1), EC 2.3.1.15
   Glycerol 3-phosphate + cis-hexadec-9-enoyl-[acyl-carrier protein] (n-C16:1) → 1-hexadec-9-enoyl-sn-glycerol 3-phosphate + acyl carrier protein  (cytosol)
   Genes: 411468.9.peg.1317 and 411468.9.peg.1379

95. 1-hexadec-7-enoyl-sn-glycerol 3-phosphate O-acyltransferase (n-C16:1), EC 2.3.1.51
   1-hexadec-9-enoyl-sn-glycerol 3-phosphate + cis-hexadec-9-enoyl-[acyl-carrier protein] (n-C16:1) → acyl carrier protein + 1,2-dihexadec-9-enoyl-sn-glycerol 3-phosphate  (cytosol)
   Genes: 411468.9.peg.2205 or 411468.9.peg.2915

96. CDP-diacylglycerol synthetase (n-C16:1), EC 2.7.7.41
   CTP + H+ + 1,2-dihexadec-9-enoyl-sn-glycerol 3-phosphate → CDP-1,2-dihexadec-9-enoylglycerol + Diphosphate  (cytosol)
   Genes: 411468.9.peg.2275

97. Phosphatidylglycerol synthase (n-C16:1), EC 2.7.8.5
   CDP-1,2-dihexadec-9-enoylglycerol + Glycerol 3-phosphate → CMP + H+ + Phosphatidylglycerophosphate (dihexadec-9-enoyl, n-C16:1)  (cytosol)
   Genes: 411468.9.peg.1351 or 411468.9.peg.3335

98. Phosphatidylserine syntase (n-C16:1), EC 2.7.8.8
   CDP-1,2-dihexadec-9-enoylglycerol + L-serine → CMP + H+ + phosphatidylserine (dihexadec-9-enoyl, n-C16:1)  (cytosol)
   Genes: 411468.9.peg.1889

99. Phosphatidylserine decarboxylase (n-C16:1), EC 4.1.1.65
   H+ + phosphatidylserine (dihexadec-9-enoyl, n-C16:1) → CO2 + phosphatidylethanolamine (dihexadec-9enoyl, n-C16:1)  (cytosol)
   Genes: 411468.9.peg.1888

100. Lysophospholipase L1 (2-acylglycerophosphotidate, n-C16:1), EC 3.1.1.5
   1-hexadec-9-enoyl-sn-glycerol 3-phosphate + H2O → Glycerol 3-phosphate + H+ + Hexadecenoate (n-C16:1)  (cytosol)
   Genes: 411468.9.peg.3604 or 411468.9.peg.749

101. glycerol-3-phosphate acyltransferase (C18:0), EC 2.3.1.15
   Glycerol 3-phosphate + Octadecanoyl-ACP (n-C18:0ACP) → 1-octadecanoyl-sn-glycerol 3-phosphate + acyl carrier protein  (cytosol)
   Genes: 411468.9.peg.1317 and 411468.9.peg.1379

102. 1-octadecanoyl-sn-glycerol 3-phosphate O-acyltransferase (n-C18:0), EC 2.3.1.51
   1-octadecanoyl-sn-glycerol 3-phosphate + Octadecanoyl-ACP (n-C18:0ACP) → acyl carrier protein + 1,2-dioctadecanoyl-sn-glycerol 3-phosphate  (cytosol)
   Genes: 411468.9.peg.2205 or 411468.9.peg.2915

103. Lysophospholipase L1 (2-acylglycerophosphotidate, n-C18:0), EC 3.1.1.5
   1-octadecanoyl-sn-glycerol 3-phosphate + H2O → Glycerol 3-phosphate + H+ + octadecanoate (n-C18:0)  (cytosol)
   Genes: 411468.9.peg.3604 or 411468.9.peg.749

104. glycerol-3-phosphate acyltransferase (C18:1), EC 2.3.1.15
   Glycerol 3-phosphate + cis-octadec-11-enoyl-[acyl-carrier protein] (n-C18:1) → 1-octadec-11-enoyl-sn-glycerol 3-phosphate + acyl carrier protein  (cytosol)
   Genes: 411468.9.peg.1317 and 411468.9.peg.1379

105. 1-octadec-7-enoyl-sn-glycerol 3-phosphate O-acyltransferase (n-C18:1), EC 2.3.1.51
   1-octadec-11-enoyl-sn-glycerol 3-phosphate + cis-octadec-11-enoyl-[acyl-carrier protein] (n-C18:1) → acyl carrier protein + 1,2-dioctadec-11-enoyl-sn-glycerol 3-phosphate  (cytosol)
   Genes: 411468.9.peg.2205 or 411468.9.peg.2915

106. CDP-diacylglycerol synthetase (n-C18:1), EC 2.7.7.41
   CTP + H+ + 1,2-dioctadec-11-enoyl-sn-glycerol 3-phosphate → CDP-1,2-dioctadec-11-enoylglycerol + Diphosphate  (cytosol)
   Genes: 411468.9.peg.2275

107. Phosphatidylglycerol synthase (n-C18:1), EC 2.7.8.5
   CDP-1,2-dioctadec-11-enoylglycerol + Glycerol 3-phosphate → CMP + H+ + Phosphatidylglycerophosphate (dioctadec-11-enoyl, n-C18:1)  (cytosol)
   Genes: 411468.9.peg.1351 or 411468.9.peg.3335

108. Phosphatidylserine syntase (n-C18:1), EC 2.7.8.8
   CDP-1,2-dioctadec-11-enoylglycerol + L-serine → CMP + H+ + phosphatidylserine (dioctadec-11-enoyl, n-C18:1)  (cytosol)
   Genes: 411468.9.peg.1889

109. Phosphatidylserine decarboxylase (n-C18:1), EC 4.1.1.65
   H+ + phosphatidylserine (dioctadec-11-enoyl, n-C18:1) → CO2 + phosphatidylethanolamine (dioctadec-11-enoyl, n-C18:1)  (cytosol)
   Genes: 411468.9.peg.1888

110. Lysophospholipase L1 (2-acylglycerophosphotidate, n-C18:1), EC 3.1.1.5
   1-octadec-11-enoyl-sn-glycerol 3-phosphate + H2O → Glycerol 3-phosphate + H+ + octadecenoate (n-C18:1)  (cytosol)
   Genes: 411468.9.peg.3604 or 411468.9.peg.749

111. Glycerol-3-Phosphate Dehydrogenase (NAD), EC 1.1.1.94
   Glycerol 3-phosphate + NAD+ ⇌ Dihydroxyacetone phosphate + H+ + NADH  (cytosol)
   Genes: 411468.9.peg.1378

112. glycerol-3-phosphate dehydrogenase (NADP), EC 1.1.1.94
   Glycerol 3-phosphate + NADP+ → Dihydroxyacetone phosphate + H+ + NADPH  (cytosol)
   Genes: 411468.9.peg.1378

113. diacylglycerol kinase (n-C12:0), EC 2.7.1.107
   1,2-Diacyl-sn-glycerol (didodecanoyl, n-C12:0) + ATP → ADP + H+ + 1,2-didodecanoyl-sn-glycerol 3-phosphate  (cytosol)
   Genes: 411468.9.peg.2142

114. diacylglycerol kinase (n-C14:0), EC 2.7.1.107
   1,2-Diacyl-sn-glycerol (ditetradecanoyl, n-C14:0) + ATP → ADP + H+ + 1,2-ditetradecanoyl-sn-glycerol 3-phosphate  (cytosol)
   Genes: 411468.9.peg.2142

115. diacylglycerol kinase (n-C14:1), EC 2.7.1.107
   1,2-Diacyl-sn-glycerol (ditetradec-7-enoyl, n-C14:1) + ATP → ADP + H+ + 1,2-ditetradec-7-enoyl-sn-glycerol 3-phosphate  (cytosol)
   Genes: 411468.9.peg.2142

116. diacylglycerol kinase (n-C16:0), EC 2.7.1.107
   1,2-Diacyl-sn-glycerol (dihexadecanoyl, n-C16:0) + ATP → ADP + H+ + 1,2-dihexadecanoyl-sn-glycerol 3-phosphate  (cytosol)
   Genes: 411468.9.peg.2142

117. diacylglycerol kinase (n-C16:1), EC 2.7.1.107
   1,2-Diacyl-sn-glycerol (dihexadec-9-enoyl, n-C16:1) + ATP → ADP + H+ + 1,2-dihexadec-9-enoyl-sn-glycerol 3-phosphate  (cytosol)
   Genes: 411468.9.peg.2142

118. diacylglycerol kinase (n-C18:0), EC 2.7.1.107
   1,2-Diacyl-sn-glycerol (dioctadecanoyl, n-C18:0) + ATP → ADP + H+ + 1,2-dioctadecanoyl-sn-glycerol 3-phosphate  (cytosol)
   Genes: 411468.9.peg.2142

119. diacylglycerol kinase (n-C18:1), EC 2.7.1.107
   1,2-Diacyl-sn-glycerol (dioctadec-11-enoyl, n-C18:1) + ATP → ADP + H+ + 1,2-dioctadec-11-enoyl-sn-glycerol 3-phosphate  (cytosol)
   Genes: 411468.9.peg.2142

120. dihydroxyacetone kinase, EC 2.7.1.29
   ATP + glycerone → ADP + Dihydroxyacetone phosphate + H+  (cytosol)
   Genes: (411468.9.peg.1477 and 411468.9.peg.1478) or 411468.9.peg.2134

121. Glycerophosphodiester Phosphodiesterase (Glycerophosphocholine), EC 3.1.4.2, 3.1.4.46
   sn-Glycero-3-phosphocholine + H2O → Choline + Glycerol 3-phosphate + H+  (cytosol)
   Genes: 411468.9.peg.2310

122. anteisoheptadecanoyl-Diacylglycerol kinase, EC 2.7.1.107
   1,2-Dianteisoheptadecanoyl-sn-glycerol + ATP → ADP + H+ + 1,2-dianteisoheptadecanoyl-sn-glycerol 3-phosphate (14-methyl-hexadecanoyl, anteiso-C17)  (cytosol)
   Genes: 411468.9.peg.2142

123. anteisopentadecanoyl-Diacylglycerol kinase, EC 2.7.1.107
   1,2-Dianteisopentadecanoyl-sn-glycerol + ATP → ADP + H+ + 1,2-dianteisopentadecanoyl-sn-glycerol 3-phosphate (12-methyl-tetradecanoyl, anteiso-C15)  (cytosol)
   Genes: 411468.9.peg.2142

124. isoheptadecanoyl-Diacylglycerol kinase, EC 2.7.1.107
   1,2-Diisoheptadecanoyl-sn-glycerol + ATP → ADP + H+ + 1,2-diisoheptadecanoyl-sn-glycerol 3-phosphate (15-methyl-hexadecanoyl, iso-C17)  (cytosol)
   Genes: 411468.9.peg.2142

125. isohexadecanoyl-Diacylglycerol kinase, EC 2.7.1.107
   1,2-Diisohexadecanoyl-sn-glycerol + ATP → ADP + H+ + 1,2-diisohexadecanoyl-sn-glycerol 3-phosphate (14-methyl-pentadecanoyl, iso-C16)  (cytosol)
   Genes: 411468.9.peg.2142

126. isopentadecanoyl-Diacylglycerol kinase, EC 2.7.1.107
   1,2-Diisopentadecanoyl-sn-glycerol + ATP → ADP + H+ + 1,2-diisopentadecanoyl-sn-glycerol 3-phosphate (13-methyl-tetradecanoyl, iso-C15)  (cytosol)
   Genes: 411468.9.peg.2142

127. isotetradecanoyl-Diacylglycerol kinase, EC 2.7.1.107
   1,2-Diisotetradecanoyl-sn-glycerol + ATP → ADP + H+ + 1,2-diisotetradecanoyl-sn-glycerol 3-phosphate (12-methyl-tridecanoyl, iso-C14)  (cytosol)
   Genes: 411468.9.peg.2142

128. Lysophospholipase L1 (2-acylglycerophosphoethanolamine, n-C12:0), EC 3.1.1.5
   1-Acyl-sn-glycero-3-phosphoethanolamine (n-C12:0) + H2O → laurate + sn-Glycero-3-phosphoethanolamine + H+  (cytosol)
   Genes: 411468.9.peg.3604 or 411468.9.peg.749

129. Glycerophosphodiester phosphodiesterase (Glycerophosphoethanolamine), EC 3.1.4.46
   sn-Glycero-3-phosphoethanolamine + H2O → Ethanolamine + Glycerol 3-phosphate + H+  (cytosol)
   Genes: 411468.9.peg.2310

130. Lysophospholipase L1 (2-acylglycerophosphoethanolamine, n-C14:0), EC 3.1.1.5
   1-Acyl-sn-glycero-3-phosphoethanolamine (n-C14:0) + H2O → sn-Glycero-3-phosphoethanolamine + H+ + tetradecanoate (n-C14:0)  (cytosol)
   Genes: 411468.9.peg.3604 or 411468.9.peg.749

131. Lysophospholipase L1 (2-acylglycerophosphoethanolamine, n-C14:1), EC 3.1.1.5
   1-Acyl-sn-glycero-3-phosphoethanolamine (n-C14:1) + H2O → sn-Glycero-3-phosphoethanolamine + H+ + tetradecenoate (n-C14:1)  (cytosol)
   Genes: 411468.9.peg.3604 or 411468.9.peg.749

132. Lysophospholipase L1 (2-acylglycerophosphoethanolamine, n-C16:0), EC 3.1.1.5
   1-Acyl-sn-glycero-3-phosphoethanolamine (n-C16:0) + H2O → sn-Glycero-3-phosphoethanolamine + H+ + Hexadecanoate (n-C16:0)  (cytosol)
   Genes: 411468.9.peg.3604 or 411468.9.peg.749

133. Lysophospholipase L1 (2-acylglycerophosphoethanolamine, n-C16:1), EC 3.1.1.5
   1-Acyl-sn-glycero-3-phosphoethanolamine (n-C16:1) + H2O → sn-Glycero-3-phosphoethanolamine + H+ + Hexadecenoate (n-C16:1)  (cytosol)
   Genes: 411468.9.peg.3604 or 411468.9.peg.749

134. Lysophospholipase L1 (2-acylglycerophosphoethanolamine, n-C18:0), EC 3.1.1.5
   1-Acyl-sn-glycero-3-phosphoethanolamine (n-C18:0) + H2O → sn-Glycero-3-phosphoethanolamine + H+ + octadecanoate (n-C18:0)  (cytosol)
   Genes: 411468.9.peg.3604 or 411468.9.peg.749

135. Lysophospholipase L1 (2-acylglycerophosphoethanolamine, n-C18:1), EC 3.1.1.5
   1-Acyl-sn-glycero-3-phosphoethanolamine (n-C18:1) + H2O → sn-Glycero-3-phosphoethanolamine + H+ + octadecenoate (n-C18:1)  (cytosol)
   Genes: 411468.9.peg.3604 or 411468.9.peg.749

136. Lysophospholipase L1 (2-acylglycerophosphoglycerol, n-C12:0), EC 3.1.1.5
   1-Acyl-sn-glycero-3-phosphoglycerol (n-C12:0) + H2O → laurate + Glycerophosphoglycerol + H+  (cytosol)
   Genes: 411468.9.peg.3604 or 411468.9.peg.749

137. Glycerophosphodiester phosphodiesterase (Glycerophosphoglycerol), EC 3.1.4.46
   Glycerophosphoglycerol + H2O → Glycerol 3-phosphate + Glycerol + H+  (cytosol)
   Genes: 411468.9.peg.2310

138. Lysophospholipase L1 (2-acylglycerophosphoglycerol, n-C14:0), EC 3.1.1.5
   1-Acyl-sn-glycero-3-phosphoglycerol (n-C14:0) + H2O → Glycerophosphoglycerol + H+ + tetradecanoate (n-C14:0)  (cytosol)
   Genes: 411468.9.peg.3604 or 411468.9.peg.749

139. Lysophospholipase L1 (2-acylglycerophosphoglycerol, n-C14:1), EC 3.1.1.5
   1-Acyl-sn-glycero-3-phosphoglycerol (n-C14:1) + H2O → Glycerophosphoglycerol + H+ + tetradecenoate (n-C14:1)  (cytosol)
   Genes: 411468.9.peg.3604 or 411468.9.peg.749

140. Lysophospholipase L1 (2-acylglycerophosphoglycerol, n-C16:0), EC 3.1.1.5
   1-Acyl-sn-glycero-3-phosphoglycerol (n-C16:0) + H2O → Glycerophosphoglycerol + H+ + Hexadecanoate (n-C16:0)  (cytosol)
   Genes: 411468.9.peg.3604 or 411468.9.peg.749

141. Lysophospholipase L1 (2-acylglycerophosphoglycerol, n-C16:1), EC 3.1.1.5
   1-Acyl-sn-glycero-3-phosphoglycerol (n-C16:1) + H2O → Glycerophosphoglycerol + H+ + Hexadecenoate (n-C16:1)  (cytosol)
   Genes: 411468.9.peg.3604 or 411468.9.peg.749

142. Lysophospholipase L1 (2-acylglycerophosphoglycerol, n-C18:0), EC 3.1.1.5
   1-Acyl-sn-glycero-3-phosphoglycerol (n-C18:0) + H2O → Glycerophosphoglycerol + H+ + octadecanoate (n-C18:0)  (cytosol)
   Genes: 411468.9.peg.3604 or 411468.9.peg.749

143. Lysophospholipase L1 (2-acylglycerophosphoglycerol, n-C18:1), EC 3.1.1.5
   1-Acyl-sn-glycero-3-phosphoglycerol (n-C18:1) + H2O → Glycerophosphoglycerol + H+ + octadecenoate (n-C18:1)  (cytosol)
   Genes: 411468.9.peg.3604 or 411468.9.peg.749

144. Lysophospholipase L2 (2-acylglycerophosphotidate, n-C12:0), EC 3.1.1.5
   2-dodecanoyl-sn-glycerol 3-phosphate + H2O → laurate + Glycerol 3-phosphate + 2 H+  (cytosol)
   Genes: 411468.9.peg.3604 or 411468.9.peg.749

145. Lysophospholipase L2 (2-acylglycerophosphotidate, n-C14:0), EC 3.1.1.5
   2-tetradecanoyl-sn-glycerol 3-phosphate + H2O → Glycerol 3-phosphate + 2 H+ + tetradecanoate (n-C14:0)  (cytosol)
   Genes: 411468.9.peg.3604 or 411468.9.peg.749

146. Lysophospholipase L2 (2-acylglycerophosphotidate, n-C14:1), EC 3.1.1.5
   2-tetradec-7-enoyl-sn-glycerol 3-phosphate + H2O → Glycerol 3-phosphate + 2 H+ + tetradecenoate (n-C14:1)  (cytosol)
   Genes: 411468.9.peg.3604 or 411468.9.peg.749

147. Lysophospholipase L2 (2-acylglycerophosphotidate, n-C16:0), EC 3.1.1.5
   2-hexadecanoyl-sn-glycerol 3-phosphate + H2O → Glycerol 3-phosphate + 2 H+ + Hexadecanoate (n-C16:0)  (cytosol)
   Genes: 411468.9.peg.3604 or 411468.9.peg.749

148. Lysophospholipase L2 (2-acylglycerophosphotidate, n-C16:1), EC 3.1.1.5
   2-hexadec-9-enoyl-sn-glycerol 3-phosphate + H2O → Glycerol 3-phosphate + 2 H+ + Hexadecenoate (n-C16:1)  (cytosol)
   Genes: 411468.9.peg.3604 or 411468.9.peg.749

149. Lysophospholipase L2 (2-acylglycerophosphotidate, n-C18:0), EC 3.1.1.5
   2-octadecanoyl-sn-glycerol 3-phosphate + H2O → Glycerol 3-phosphate + 2 H+ + octadecanoate (n-C18:0)  (cytosol)
   Genes: 411468.9.peg.3604 or 411468.9.peg.749

150. Lysophospholipase L2 (2-acylglycerophosphotidate, n-C18:1), EC 3.1.1.5
   2-octadec-11-enoyl-sn-glycerol 3-phosphate + H2O → Glycerol 3-phosphate + 2 H+ + octadecenoate (n-C18:1)  (cytosol)
   Genes: 411468.9.peg.3604 or 411468.9.peg.749

151. Lysophospholipase L2 (2-acylglycerophosphoethanolamine, n-C12:0), EC 3.1.1.5
   2-Acyl-sn-glycero-3-phosphoethanolamine (n-C12:0) + H2O → laurate + sn-Glycero-3-phosphoethanolamine + H+  (cytosol)
   Genes: 411468.9.peg.3604 or 411468.9.peg.749

152. Lysophospholipase L2 (2-acylglycerophosphoethanolamine, n-C14:0), EC 3.1.1.5
   2-Acyl-sn-glycero-3-phosphoethanolamine (n-C14:0) + H2O → sn-Glycero-3-phosphoethanolamine + H+ + tetradecanoate (n-C14:0)  (cytosol)
   Genes: 411468.9.peg.3604 or 411468.9.peg.749

153. Lysophospholipase L2 (2-acylglycerophosphoethanolamine, n-C14:1), EC 3.1.1.5
   2-Acyl-sn-glycero-3-phosphoethanolamine (n-C14:1) + H2O → sn-Glycero-3-phosphoethanolamine + H+ + tetradecenoate (n-C14:1)  (cytosol)
   Genes: 411468.9.peg.3604 or 411468.9.peg.749

154. Lysophospholipase L2 (2-acylglycerophosphoethanolamine, n-C16:0), EC 3.1.1.5
   2-Acyl-sn-glycero-3-phosphoethanolamine (n-C16:0) + H2O → sn-Glycero-3-phosphoethanolamine + H+ + Hexadecanoate (n-C16:0)  (cytosol)
   Genes: 411468.9.peg.3604 or 411468.9.peg.749

155. Lysophospholipase L2 (2-acylglycerophosphoethanolamine, n-C16:1), EC 3.1.1.5
   2-Acyl-sn-glycero-3-phosphoethanolamine (n-C16:1) + H2O → sn-Glycero-3-phosphoethanolamine + H+ + Hexadecenoate (n-C16:1)  (cytosol)
   Genes: 411468.9.peg.3604 or 411468.9.peg.749

156. Lysophospholipase L2 (2-acylglycerophosphoethanolamine, n-C18:0), EC 3.1.1.5
   2-Acyl-sn-glycero-3-phosphoethanolamine (n-C18:0) + H2O → sn-Glycero-3-phosphoethanolamine + H+ + octadecanoate (n-C18:0)  (cytosol)
   Genes: 411468.9.peg.3604 or 411468.9.peg.749

157. Lysophospholipase L2 (2-acylglycerophosphoethanolamine, n-C18:1), EC 3.1.1.5
   2-Acyl-sn-glycero-3-phosphoethanolamine (n-C18:1) + H2O → sn-Glycero-3-phosphoethanolamine + H+ + octadecenoate (n-C18:1)  (cytosol)
   Genes: 411468.9.peg.3604 or 411468.9.peg.749

158. Lysophospholipase L2 (2-acylglycerophosphoglycerol, n-C12:0), EC 3.1.1.5
   2-Acyl-sn-glycero-3-phosphoglycerol (n-C12:0) + H2O → laurate + Glycerophosphoglycerol + H+  (cytosol)
   Genes: 411468.9.peg.3604 or 411468.9.peg.749

159. Lysophospholipase L2 (2-acylglycerophosphoglycerol, n-C14:0), EC 3.1.1.5
   2-Acyl-sn-glycero-3-phosphoglycerol (n-C14:0) + H2O → Glycerophosphoglycerol + H+ + tetradecanoate (n-C14:0)  (cytosol)
   Genes: 411468.9.peg.3604 or 411468.9.peg.749

160. Lysophospholipase L2 (2-acylglycerophosphoglycerol, n-C14:1), EC 3.1.1.5
   2-Acyl-sn-glycero-3-phosphoglycerol (n-C14:1) + H2O → Glycerophosphoglycerol + H+ + tetradecenoate (n-C14:1)  (cytosol)
   Genes: 411468.9.peg.3604 or 411468.9.peg.749

161. Lysophospholipase L2 (2-acylglycerophosphoglycerol, n-C16:0), EC 3.1.1.5
   2-Acyl-sn-glycero-3-phosphoglycerol (n-C16:0) + H2O → Glycerophosphoglycerol + H+ + Hexadecanoate (n-C16:0)  (cytosol)
   Genes: 411468.9.peg.3604 or 411468.9.peg.749

162. Lysophospholipase L2 (2-acylglycerophosphoglycerol, n-C16:1), EC 3.1.1.5
   2-Acyl-sn-glycero-3-phosphoglycerol (n-C16:1) + H2O → Glycerophosphoglycerol + H+ + Hexadecenoate (n-C16:1)  (cytosol)
   Genes: 411468.9.peg.3604 or 411468.9.peg.749

163. Lysophospholipase L2 (2-acylglycerophosphoglycerol, n-C18:0), EC 3.1.1.5
   2-Acyl-sn-glycero-3-phosphoglycerol (n-C18:0) + H2O → Glycerophosphoglycerol + H+ + octadecanoate (n-C18:0)  (cytosol)
   Genes: 411468.9.peg.3604 or 411468.9.peg.749

164. Lysophospholipase L2 (2-acylglycerophosphoglycerol, n-C18:1), EC 3.1.1.5
   2-Acyl-sn-glycero-3-phosphoglycerol (n-C18:1) + H2O → Glycerophosphoglycerol + H+ + octadecenoate (n-C18:1)  (cytosol)
   Genes: 411468.9.peg.3604 or 411468.9.peg.749